A6J0X0
Organism: Rattus norvegicus (translated from human by orthology)
Identifier: A6J0X0

Regulation collected from pathway and interaction resources:
- Ptdss1 activates A6J0X0 [EMBRACE, Fantom5, HPMR, Ramilowski2015, Wang, connectomeDB2020, iTALK; PMID 8999945, 12016218]
- A0A8I6ACI7 acts on A6J0X0 [CellTalkDB, Cellinker, EMBRACE, Fantom5, HPRD, ICELLNET, Ramilowski2015, STRING, connectomeDB2020, iTALK; PMID 12138091]
- Creb1 (Cyclic AMP-responsive element-binding protein 1) activates A6J0X0 [SPIKE; PMID 20864035]
- Thbs1 acts on A6J0X0 [CellTalkDB, Fantom5, STRING, iTALK; PMID 32196115]
- Nr1h4 induces transcription of A6J0X0 [ExTRI, GEREDB, TRRUST, DoRothEA confidence D; PMID 16168958, 19620049, 19996107, 20956002, 22540009]
- Ppara (Peroxisome proliferator-activated receptor alpha) induces transcription of A6J0X0 [ExTRI, GEREDB, NTNU.Curated; PMID 10821819, 12511553, 12763030, 16530456, 16584836]
- Rxra induces transcription of A6J0X0 [GEREDB, NTNU.Curated, ReMap, DoRothEA confidence D; PMID 12763030, 16584836, 19156545]
- Srebf1 (Sterol regulatory element-binding protein 1) induces transcription of A6J0X0 [ExTRI, NTNU.Curated; PMID 10579331, 12470667, 15486308]
- Foxo1 (Forkhead box protein O1) induces transcription of A6J0X0 [GEREDB, ReMap, TFactS, DoRothEA confidence D; PMID 16492665, 17404186]
- Sp1 (Transcription factor Sp1) induces transcription of A6J0X0 [ExTRI, ReMap, RegNetwork, TRED, DoRothEA confidence B; PMID 10801817, 12816880]
- A0A8I5ZW83 induces transcription of A6J0X0 [ExTRI, NTNU.Curated; PMID 20718868]
- A6HQV2 induces transcription of A6J0X0 [TFactS; PMID 19095649]
- Creb1 (Cyclic AMP-responsive element-binding protein 1) induces transcription of A6J0X0 [ExTRI, GEREDB, NTNU.Curated, ReMap, DoRothEA confidence D; PMID 16298471]
- F7EYG9 represses transcription of A6J0X0 [ExTRI, GEREDB, TRRUST, DoRothEA confidence D; PMID 17998316]
- Myc (Myc proto-oncogene protein) induces transcription of A6J0X0 [ReMap, TFactS, DoRothEA confidence A; PMID 11983916]
- Nr3c1 represses transcription of A6J0X0 [ExTRI, NTNU.Curated, ReMap, DoRothEA confidence D; PMID 20463057]
- Spi1 induces transcription of A6J0X0 [ReMap, RegNetwork, TRED, TRRUST, DoRothEA confidence A; PMID 8007948]
- Srebf2 induces transcription of A6J0X0 [ExTRI, GEREDB, JASPAR, NTNU.Curated, ReMap, DoRothEA confidence C; PMID 15486308]
- Binding partners, no direction known: Apoa1 [HPRD, SPIKE; PMID 1076467, 16189514]; Pdzk1 [BioGRID, HPRD, SPIKE; PMID 12119305, 10829064, 14551195, 16189514]